A KEGG organism pathway
Organism: Herbiconiux salviae (Prokaryotes > Bacteria > Actinomycetota > Herbiconiux)
The steps and any description are KEGG's general ones. This genome's genes are matched to them by orthology.

[Reactions]
- 2-Hydroxy-2,4-pentadienoate => 4-Hydroxy-2-oxopentanoate. 2-Hydroxy-2,4-pentadienoate + H2O <=> 4-Hydroxy-2-oxopentanoate (R02601, EC 4.2.1.80). Catalysed by 2-keto-4-pentenoate hydratase: HL652_17955.
- 4-Hydroxy-2-oxopentanoate => Pyruvate + Acetaldehyde. Acetaldehyde + Pyruvate <=> 4-Hydroxy-2-oxopentanoate (R00750, EC 4.1.3.39). Catalysed by 4-hydroxy 2-oxovalerate aldolase: dmpG (HL652_17945).
- Acetaldehyde => Acetyl-CoA. Acetaldehyde + CoA + NAD+ <=> Acetyl-CoA + NADH + H+ (R00228, EC 1.2.1.10). Catalysed by acetaldehyde dehydrogenase: HL652_17950.
- 2-Hydroxymuconate <=> gamma-Oxalocrotonate (R03966, EC 5.3.2.6). Catalysed by 4-oxalocrotonate tautomerase: HL652_17930.
- gamma-Oxalocrotonate => 2-Hydroxy-2,4-pentadienoate. gamma-Oxalocrotonate <=> 2-Hydroxy-2,4-pentadienoate + CO2 (R02602, EC 4.1.1.77). Catalysed by 2-oxo-3-hexenedioate decarboxylase: HL652_17940.

This pathway is Dioxin degradation - Herbiconiux salviae.
KEGG pathway hea00621
Class: Metabolism > Xenobiotics biodegradation and metabolism
